One subsystem of AGORA2 Bacteroides finegoldii ERR1022319, a genome-scale metabolic model of Bacteroides finegoldii ERR1022319, version 2.01: 18 reactions and 5 genes.

- chorismate -> 4-hydroxybenzoate + Pyruvate in the cytosol. Chorismate pyruvate lyase (EC 4.1.3.40), no gene assigned. MetaNetX MNXR1161.
- 4-hydroxybenzoate + all-trans-Octaprenyl diphosphate -> 3-Octaprenyl-4-hydroxybenzoate + Diphosphate in the cytosol. Hydroxybenzoate octaprenyltransferase (EC 2.5.1.39), no gene assigned. MetaNetX MNXR55621.
- 3-Octaprenyl-4-hydroxybenzoate + H+ -> 2-Octaprenylphenol + CO2 in the cytosol. Octaprenyl-hydroxybenzoate decarboxylase (EC 4.1.1.-), no gene assigned. MetaNetX MNXR3978.
- 2-Octaprenylphenol + 2 ATP + 3 H2O + NAD+ -> 2-Octaprenyl-6-hydroxyphenol + 2 ADP + 3 H+ + NADH + 2 phosphate in the cytosol. 2-Octaprenylphenol hydroxylase (anaerobic), no gene assigned. MetaNetX MNXR3981.
- 2-Octaprenyl-6-hydroxyphenol + S-Adenosyl-L-methionine -> 2-Octaprenyl-6-methoxyphenol + S-Adenosyl-L-homocysteine + H+ in the cytosol. 2-octaprenyl-6-hydroxyphenol methylase (EC 2.1.1.222, 2.1.1.64), no gene assigned. MetaNetX MNXR3953.
- 2-Octaprenyl-6-methoxyphenol + 2 ATP + 3 H2O + NAD+ -> 2-Octaprenyl-6-methoxy-1,4-benzoquinol + 2 ADP + 3 H+ + NADH + 2 phosphate in the cytosol. 2-octaprenyl-6-methoxyphenol hydroxylase (anaerobic) (EC 1.14.13.-), no gene assigned.
- 2-Octaprenyl-6-methoxy-1,4-benzoquinol + S-Adenosyl-L-methionine -> 2-Octaprenyl-3-methyl-6-methoxy- 1,4-benzoquinol + S-Adenosyl-L-homocysteine + H+ in the cytosol. 2-Octaprenyl-6-methoxy-benzoquinol methylase (EC 2.1.1.201), no gene assigned. MetaNetX MNXR69584.
- 2-Octaprenyl-3-methyl-6-methoxy- 1,4-benzoquinol + 2 ATP + 3 H2O + NAD+ -> 2-Octaprenyl-3-methyl-5-hydroxy-6-methoxy-1,4-benzoquinol + 2 ADP + 3 H+ + NADH + 2 phosphate in the cytosol. 2-Octaprenyl-3-methyl-6-methoxy-1,4-benzoquinol hydroxylase (anaerobic) (EC 1.14.13.-), no gene assigned. MetaNetX MNXR69587.
- 2-Octaprenyl-3-methyl-5-hydroxy-6-methoxy-1,4-benzoquinol + S-Adenosyl-L-methionine -> S-Adenosyl-L-homocysteine + H+ + Ubiquinol-8 in the cytosol. 3-Dimethylubiquinonol 3-methyltransferase (EC 2.1.1.64), no gene assigned. MetaNetX MNXR1632.
- chorismate <-> Isochorismate in the cytosol. isochorismate synthase (EC 5.4.99.6), encoded by ERR1022319.contigs.RAST.CDS.3613 or ERR1022319.contigs.RAST.CDS.3613. MetaNetX MNXR3070.
- 2-Oxoglutarate + H+ + Isochorismate -> 2-Succinyl-5-enolpyruvyl-6-hydroxy-3-cyclohexene-1-carboxylate + CO2 in the cytosol. 2-succinyl-5-enolpyruvyl-6-hydroxy-3-cyclohexene-1-carboxylic-acid synthase (EC 2.2.1.9), encoded by ERR1022319.contigs.RAST.CDS.3614. MetaNetX MNXR57284.
- 2-Succinyl-5-enolpyruvyl-6-hydroxy-3-cyclohexene-1-carboxylate -> 2-Succinyl-6-hydroxy-2,4-cyclohexadiene-1-carboxylate + Pyruvate in the cytosol. 2-succinyl-6-hydroxy-2,4-cyclohexadiene-1-carboxylate synthase (EC 4.2.99.20), no gene assigned. MetaNetX MNXR57288.
- 2-Succinyl-6-hydroxy-2,4-cyclohexadiene-1-carboxylate -> H2O + o-Succinylbenzoate in the cytosol. O-succinylbenzoate-CoA synthase (EC 4.2.1.-), encoded by ERR1022319.contigs.RAST.CDS.3616. MetaNetX MNXR4945.
- ATP + CoA + o-Succinylbenzoate -> AMP + Diphosphate + O-Succinylbenzoyl-CoA in the cytosol. o-succinylbenzoate-CoA ligase (EC 6.2.1.26), encoded by ERR1022319.contigs.RAST.CDS.3617. MetaNetX MNXR4944.
- H+ + O-Succinylbenzoyl-CoA -> 1,4-Dihydroxy-2-naphthoyl-CoA + H2O in the cytosol. 1,4-dihydroxy-2-naphthoyl-CoA synthase, encoded by ERR1022319.contigs.RAST.CDS.3615.
- O-Succinylbenzoyl-CoA -> CoA + 1,4-Dihydroxy-2-naphthoate in the cytosol. naphthoate synthase (EC 4.1.3.36), encoded by ERR1022319.contigs.RAST.CDS.3615. MetaNetX MNXR3857.
- 1,4-Dihydroxy-2-naphthoate + H+ + all-trans-Octaprenyl diphosphate -> 2-Demethylmenaquinol 8 + CO2 + Diphosphate in the cytosol. 1,4-dihydroxy-2-naphthoate octaprenyltransferase (EC 2.5.1.74), no gene assigned. MetaNetX MNXR55224.
- 2-Demethylmenaquinol 8 + S-Adenosyl-L-methionine -> S-Adenosyl-L-homocysteine + H+ + Menaquinol 8 in the cytosol. S-adenosylmethione:2-demthylmenaquinole methyltransferase (menaquinone 8) (EC 2.1.1.163), no gene assigned. MetaNetX MNXR710.

Subsystem: Ubiquinone and other terpenoid-quinone biosynthesis